# Cyanoamino acid metabolism - Shigella boydii CDC 3083-94 (serotype 18)
KEGG pathway sbc00460
Organism: Shigella boydii CDC 3083-94 (serotype 18) (Prokaryotes > Bacteria > Enterobacteria > Shigella)
The steps and any description are KEGG's general ones. This genome's genes are matched to them by orthology.
Class: Metabolism > Metabolism of other amino acids

[Reactions]
- L-Aspartate => L-Asparagine. ATP + L-Aspartate + Ammonia <=> AMP + Diphosphate + L-Asparagine (R00483, EC 6.3.1.1). Catalysed by aspartate--ammonia ligase: asnA (SbBS512_E4177).
- L-Asparagine => L-Aspartate. L-Asparagine + H2O <=> L-Aspartate + Ammonia (R00485, EC 3.5.1.1). Catalysed by L-asparaginase: ansB (SbBS512_E3389), ansA (SbBS512_E2022); L-asparaginase / beta-aspartyl-peptidase: SbBS512_E2520.
- Dhurrin => (S)-4-Hydroxymandelonitrile. Dhurrin + H2O <=> (S)-4-Hydroxymandelonitrile + beta-D-Glucose (R10035, EC 3.2.1.21). Catalysed by beta-glucosidase: bglX (SbBS512_E0841).
- Glycine <=> L-Serine. 5,10-Methylenetetrahydrofolate + Glycine + H2O <=> Tetrahydrofolate + L-Serine (R00945, EC 2.1.2.1). Catalysed by glycine hydroxymethyltransferase: glyA (SbBS512_E2916).
- Prunasin => Mandelonitrile. Prunasin + H2O <=> Mandelonitrile + D-Glucose (R02558, EC 3.2.1.21). Catalysed by beta-glucosidase: bglX.
- Amygdalin => Prunasin. Prunasin + D-Glucose <=> Amygdalin + H2O (R02985, EC 3.2.1.21). Catalysed by beta-glucosidase: bglX.
- Lotaustralin => (2R)-2-Hydroxy-2-methylbutanenitrile. Lotaustralin + H2O <=> (2R)-2-Hydroxy-2-methylbutanenitrile + beta-D-Glucose (R10039, EC 3.2.1.21). Catalysed by beta-glucosidase: bglX.
- Linamarin => Acetone cyanohydrin. Linamarin + H2O <=> Acetone cyanohydrin + beta-D-Glucose (R10040, EC 3.2.1.21). Catalysed by beta-glucosidase: bglX.
